# External stimuli response > pathogen > defense mechanisms > antimicrobial protein secretion > trans-Golgi network trafficking factor *(TGNap1)

Organism: Solanum tuberosum
Source: MapMan bin assignment (Mercator4 v7, UniTato)

Genes assigned to this bin (1):
- Soltu.DM.02G026210

Identifier: 26.11.3.5.1
Parent bin: External stimuli response > pathogen > defense mechanisms > antimicrobial protein secretion
